One subsystem of 2582419.3 (emmamglass/ProbioticsAndWomensHealth), a genome-scale metabolic model of Dialister hominis: 13 reactions and 23 genes.
The model file names no subsystems; reactions are grouped by the subsystem or pathway that their identifiers have in BiGG, VMH, KEGG or MetaCyc, so a group may be only a fragment of its pathway.
Identifiers like dho:Dia5BBH33_04760 are KEGG genes, often of other species, which seem to stand in for this genome's matching genes.

- N-acetyl-LL-2,6-diaminopimelate + H2O ⇌ LL-2,6-Diaminopimelate + Acetate in the cytosol. N6-Acetyl-LL-2,6-diaminoheptanedioate amidohydrolase (EC 3.5.1.47), encoded by dho:Dia5BBH33_04760.
- LL-2,6-Diaminopimelate ⇌ meso-2,6-Diaminopimelate in the cytosol. DAPE (EC 5.1.1.7), encoded by dho:Dia5BBH33_09270.
- meso-2,6-Diaminopimelate + H+ → L-Lysine + CO2 in the cytosol. DAP-decarboxylase (EC 4.1.1.20), encoded by dho:Dia5BBH33_11300 or dho:Dia5BBH33_20850.
- ATP + meso-2,6-Diaminopimelate + UDP-N-acetylmuramoyl-L-alanyl-D-glutamate → UDP-N-acetylmuramoyl-L-alanyl-D-gamma-glutamyl-meso-2-6-diaminopimelate + ADP + Phosphate + H+ in the cytosol. Udp-N-Acetylmuramoyl-L-Alanyl-D-Glutamate:(L)-Meso-2,6-Diaminoheptanedioate Gamma-Ligase (Adp-Forming) (EC 6.3.2.13), encoded by dho:Dia5BBH33_09830.
- UDP-N-acetylmuramoyl-L-alanyl-D-gamma-glutamyl-meso-2-6-diaminopimelate + ATP + Ala-Ala ⇌ ADP + Phosphate + H+ + UDP-N-acetylmuramoyl-L-alanyl-D-glutamyl-6-carboxy-L-lysyl-D-alanyl- D-alanine in the cytosol. UDP-N-acetylmuramoyl-L-alanyl-D-glutamyl-meso-2,6-diaminopimeloyl-D-alanyl-D-alanine synthetase (EC 6.3.2.10, 6.3.2.15), encoded by dho:Dia5BBH33_09820 or halk:CUU95_12670 or hmo:HM1_1592 or slac:SKTS_14590.
- N-Succinyl-L-2,6-diaminopimelate + H2O ⇌ Succinate + LL-2,6-Diaminopimelate in the cytosol. N-Succinyl-LL-2,6-diaminoheptanedioate amidohydrolase (EC 3.5.1.18), encoded by skl:C7J89_02830 or vni:VIBNI_B0307 or cdrk:B9W14_20570 or rul:UC8_11290 or cmar:IMCC12053_1664.
- 2-Oxoglutarate + LL-2,6-Diaminopimelate → tetrahydrodipicolinate + H2O + L-Glutamate + H+ in the cytosol. Ll-Dap Aminotransferase (EC 2.6.1.83), encoded by dho:Dia5BBH33_10870.
- L-2-Aminoadipate + 2-Oxoglutarate ⇌ 2-Oxoadipate + L-Glutamate in the cytosol. 2-Aminoadipic Aminotransferase (EC 2.6.1.39), encoded by dho:Dia5BBH33_03010 or eac:EAL2_c09840.
- 2-Oxoglutarate + N-acetyl-LL-2,6-diaminopimelate ⇌ L-2-Acetamido-6-oxopimelate + L-Glutamate in the cytosol. Acetyl-L,L-diaminopimelate aminotransferase (EC 2.6.1.-), encoded by ppy:PPE_03297 or dho:Dia5BBH33_04770.
- 2-Oxoglutarate + N-Succinyl-L-2,6-diaminopimelate ⇌ N-Succinyl-L-2-amino-6-oxopimelate + L-Glutamate in the cytosol. N-Succinyl-L-2,6-Diaminoheptanedioate:2-Oxoglutarate Amino-Transferase (EC 2.6.1.17), encoded by dho:Dia5BBH33_02330.
- H2O + Acetyl-CoA + tetrahydrodipicolinate ⇌ L-2-Acetamido-6-oxopimelate + CoA in the cytosol. Acetyl-CoA:L-2,3,4,5-tetrahydrodipicolinate N2-acetyltransferase (EC 2.3.1.89), encoded by dho:Dia5BBH33_04750 or lot:AXF11_07690.
- NAD + tetrahydrodipicolinate ⇌ Dihydrodipicolinate + NADH + H+ in the cytosol. (S)-2,3,4,5-tetrahydropyridine-2,6-dicarboxylate:NAD(P)+ oxidoreductase (EC 1.3.1.26), encoded by dho:Dia5BBH33_09330.
- NADP + tetrahydrodipicolinate ⇌ NADPH + H+ + Dihydrodipicolinate in the cytosol. (S)-2,3,4,5-tetrahydropyridine-2,6-dicarboxylate:NAD(P)+ oxidoreductase (EC 1.3.1.26), encoded by dho:Dia5BBH33_09330.

Subsystem: Lysine biosynthesis